# Toxoplasmosis - Molossus molossus (Pallas's mastiff bat)
KEGG pathway mmf05145
Organism: Molossus molossus (Pallas's mastiff bat) (Eukaryotes > Animals > Mammals > Chiroptera)
Projected from a reference pathway through KEGG orthologs, so not all of it need apply to this organism.
Class: Human Diseases > Infectious disease: parasitic

Toxoplasma gondii is an obligate intracellular parasite that is prevalent worldwide. The tachyzoite form acquired by oral ingestion downmodulates proinflammatory signaling pathways via various mechanisms. During early infection, nuclear translocation of NFkB is temporally blocked and p38 MAPK phosphorylation is prevented, suppressing IL-12 production. Another pathway for IL-12 induction occurs through CCR5 dependent pathway, but parasitic induction of an eicosanoid LXA4 contributes to the downregulation of IL-12. Direct activation of STAT3 by the parasite enhance anti-inflammatory function of IL-10 and TGF beta. T. gondii can cause lifelong chronic infection by establishing an anti-apoptotic environment through induction of bcl-2 or IAPs and by redirecting LDL-mediated cholesterol transport to scavenge nutrients from the host.

Interactions and regulation (reference wiring, genes placed by orthology):
Key: -> activation, -| inhibition, => induced expression, =| repressed expression, --- binding, -+- dissociation, ..> indirect effect, -/- lost interaction, ... state change.
IFNG --- IFNGR1/IFNGR2
IFNGR1/IFNGR2 --- JAK1/JAK2
JAK1/JAK2 -> STAT1 (phosphorylation)
STAT1 -> CIITA
STAT1 => NOS2
CIITA => 118616804 [MHC2] group (118616804 [MHC2], 118620843 [MHC2], 118620932 [MHC2], 118620976 [MHC2], 118620987 [MHC2], 118621079 [MHC2], 118621122 [MHC2], 118621193 [MHC2], 118621486 [MHC2], 118621915 [MHC2], 118622019 [MHC2])
LY96 --- TLR4
TLR4 -> MYD88
MYD88 -> IRAK1/IRAK4
IRAK1/IRAK4 -> TRAF6
TRAF6 -> the complex of TAB1/TAB2 + MAP3K7
118633740 [TLR11] -> MYD88
SOCS1 -| JAK1/JAK2 (binding/association)
LAMC1 group (LAMC1, LAMB1, LAMA1, LAMA2, LAMA5, LAMA3, LAMA4, LAMB2, LAMB3, LAMB4, LAMC2, LAMC3, 118632978 [LAMB2]) --- ITGA6/ITGB1
HSPA2 group (HSPA2, HSPA1B, HSPA1A, HSPA8, 118621339 [HSPA1_6_8]) --- TLR2
TLR2 -> MYD88
MAP3K7 -> MAP2K3/MAP2K6; CHUK/IKBKB/IKBKG (phosphorylation)
MAP3K7 -> MAPK9/MAPK8/MAPK10; MAPK1/MAPK3 (phosphorylation, indirect effect)
MAP2K3/MAP2K6 -> MAPK13 group (MAPK13, MAPK14, MAPK12, MAPK11) (phosphorylation)
CHUK/IKBKB/IKBKG phosphorylates NFKBIA/NFKBIB
NFKBIA/NFKBIB -+- NFKB1/RELA
NFKB1/RELA => NOS2; IL12A/IL12B; TNF; BCL2/BCL2L1; BIRC2 group (BIRC2, XIAP, BIRC7, 118628047 [BIRC2_3])
BIRC2 group -| CASP9; CASP3
CASP9 -> CASP3
TNF --- TNFRSF1A
TNFRSF1A -> CASP8 (indirect effect)
CASP8 -> CASP3
CD40LG --- CD40
CD40 => IL12A/IL12B (indirect effect)
GNAI1 group (GNAI1, GNAI2, GNAI3, GNAO1) -> PIK3CG/PIK3R6/PIK3R5 (indirect effect)
PIK3CG/PIK3R6/PIK3R5 -> PDPK1 via Phosphatidylinositol-3,4,5-trisphosphate
PDPK1 -> AKT1 group (AKT1, AKT2, AKT3, 118619617 [AKT]) (phosphorylation)
AKT1 group -| BAD (phosphorylation)
118615920 [CYC]/118620489 [CYC]/118638529 [CYC] -> CASP9
PPIF -> 118633424 [CCR5]
118633424 [CCR5] -> GNAI1 group
GNAI1 group => IL12A/IL12B (indirect effect)
ALOX5 is linked to Lipoxin A4 (relation type not given)
IL10 --- IL10RA/IL10RB
IL10RA/IL10RB --- JAK1/TYK2
JAK1/TYK2 -> STAT3 (phosphorylation)
STAT3 =| IL12A/IL12B (indirect effect)

Genes:
ALOX5 (118632052): polyunsaturated fatty acid 5-lipoxygenase isoform X1 [K00461; EC 1.13.11.34]
BAD (118627989): bcl2-associated agonist of cell death [K02158]
BCL2 (118619009): apoptosis regulator Bcl-2 isoform X1 [K02161]
CASP3 (118622705): caspase-3 isoform X1 [K02187; EC 3.4.22.56]
NFKB1 (118624789): nuclear factor NF-kappa-B p105 subunit isoform X1 [K02580]
NFKBIB (118638716): NF-kappa-B inhibitor beta [K02581]
TNF (118621647): tumor necrosis factor [K03156]
TNFRSF1A (118623904): tumor necrosis factor receptor superfamily member 1A [K03158]
CD40 (118618725): tumor necrosis factor receptor superfamily member 5 isoform X1 [K03160]
CD40LG (118636408): CD40 ligand [K03161]
TRAF6 (118628151): TNF receptor-associated factor 6 isoform X1 [K03175; EC 2.3.2.27]
HSPA2 (118617402): heat shock-related 70 kDa protein 2 [K03283]
HSPA1B (118621036): heat shock 70 kDa protein 1B [K03283]
118621339: heat shock 70 kDa protein 1-like isoform X1 [K03283]
HSPA1A (118621340): heat shock 70 kDa protein 1A [K03283]
HSPA8 (118639973): heat shock cognate 71 kDa protein [K03283]
118633424: C-C chemokine receptor type 5-like [K04180]
MAPK1 (118640210): mitogen-activated protein kinase 1 [K04371; EC 2.7.11.24]
MAPK3 (118642307): mitogen-activated protein kinase 3 isoform X1 [K04371; EC 2.7.11.24]
CASP8 (118625346): caspase-8 [K04398; EC 3.4.22.61]
CASP9 (118626427): caspase-9 isoform X1 [K04399; EC 3.4.22.62]
TAB1 (118623445): TGF-beta-activated kinase 1 and MAP3K7-binding protein 1 isoform X1 [K04403]
TAB2 (118620813): TGF-beta-activated kinase 1 and MAP3K7-binding protein 2 [K04404]
MAP3K7 (118621083): mitogen-activated protein kinase kinase kinase 7 isoform X1 [K04427; EC 2.7.11.25]
MAP2K3 (118641294): dual specificity mitogen-activated protein kinase kinase 3 isoform X1 [K04432; EC 2.7.12.2]
MAP2K6 (118634140): dual specificity mitogen-activated protein kinase kinase 6 isoform X1 [K04433; EC 2.7.12.2]
MAPK9 (118615122): mitogen-activated protein kinase 9 isoform X1 [K04440; EC 2.7.11.24]
MAPK8 (118632456): mitogen-activated protein kinase 8 isoform X1 [K04440; EC 2.7.11.24]
MAPK10 (118642157): mitogen-activated protein kinase 10 isoform X1 [K04440; EC 2.7.11.24]
MAPK13 (118621004): mitogen-activated protein kinase 13 [K04441; EC 2.7.11.24]
MAPK14 (118621005): mitogen-activated protein kinase 14 isoform X1 [K04441; EC 2.7.11.24]
MAPK12 (118641186): mitogen-activated protein kinase 12 [K04441; EC 2.7.11.24]
MAPK11 (118641187): mitogen-activated protein kinase 11 [K04441; EC 2.7.11.24]
JAK2 (118629676): tyrosine-protein kinase JAK2 isoform X1 [K04447; EC 2.7.10.2]
118619617: LOW QUALITY PROTEIN: RAC-alpha serine/threonine-protein kinase-like [K04456; EC 2.7.11.1]
AKT1 (118630299): RAC-alpha serine/threonine-protein kinase [K04456; EC 2.7.11.1]
AKT2 (118638405): RAC-beta serine/threonine-protein kinase isoform X1 [K04456; EC 2.7.11.1]
AKT3 (118640620): RAC-gamma serine/threonine-protein kinase isoform X1 [K04456; EC 2.7.11.1]
CHUK (118632312): inhibitor of nuclear factor kappa-B kinase subunit alpha isoform X1 [K04467; EC 2.7.11.10]
GNAO1 (118639180): guanine nucleotide-binding protein G(o) subunit alpha isoform X1 [K04534]
BCL2L1 (118618234): bcl-2-like protein 1 [K04570]
GNAI1 (118620140): guanine nucleotide-binding protein G(i) subunit alpha-1 [K04630]
GNAI2 (118632994): guanine nucleotide-binding protein G(i) subunit alpha-2 [K04630]
GNAI3 (118637975): guanine nucleotide-binding protein G(i) subunit alpha [K04630]
IFNG (118624687): interferon gamma [K04687]
STAT3 (118634787): signal transducer and activator of transcription 3 isoform X1 [K04692]
SOCS1 (118642358): suppressor of cytokine signaling 1 [K04694]
XIAP (118635819): E3 ubiquitin-protein ligase XIAP isoform X1 [K04725; EC 2.3.2.27]
MYD88 (118633334): myeloid differentiation primary response protein MyD88 [K04729]
IRAK1 (118636423): interleukin-1 receptor-associated kinase 1 [K04730; EC 2.7.11.1]
IRAK4 (118624132): interleukin-1 receptor-associated kinase 4 isoform X1 [K04733; EC 2.7.11.1]
NFKBIA (118617230): NF-kappa-B inhibitor alpha [K04734]
RELA (118628367): transcription factor p65 [K04735]
IFNGR1 (118621177): interferon gamma receptor 1 [K05132]
IFNGR2 (118617140): interferon gamma receptor 2 isoform X1 [K05133]
IL10RA (118628845): interleukin-10 receptor subunit alpha [K05134]
IL10RB (118617730): interleukin-10 receptor subunit beta [K05135]
LY96 (118631426): lymphocyte antigen 96 [K05400]
IL12A (118617678): interleukin-12 subunit alpha [K05406]
IL12B (118615760): interleukin-12 subunit beta [K05425]
IL10 (118637558): interleukin-10 [K05443]
LAMC1 (118637553): laminin subunit gamma-1 [K05635]
LAMB1 (118620200): laminin subunit beta-1 [K05636]
LAMA1 (118619232): laminin subunit alpha-1 [K05637]
LAMA2 (118620756): laminin subunit alpha-2 [K05637]
ITGB1 (118629439): integrin beta-1 isoform X1 [K05719]
LAMA5 (118618302): laminin subunit alpha-5 [K06240]
LAMA3 (118618751): laminin subunit alpha-3 isoform X1 [K06240]
LAMA4 (118621696): laminin subunit alpha-4 [K06241]
118632978: LOW QUALITY PROTEIN: laminin subunit beta-2-like [K06243]
LAMB2 (118633325): laminin subunit beta-2 [K06243]
LAMB3 (118637303): laminin subunit beta-3 [K06244]
LAMB4 (118619640): LOW QUALITY PROTEIN: laminin subunit beta-4 [K06245]
LAMC2 (118637413): laminin subunit gamma-2 [K06246]
LAMC3 (118629990): laminin subunit gamma-3 [K06247]
PDPK1 (118642806): 3-phosphoinositide-dependent protein kinase 1 isoform X1 [K06276; EC 2.7.11.1]
ITGA6 (118625272): integrin alpha-6 isoform X1 [K06485]
118616804: MHC class II antigen [K06752]
118620843: MHC class II antigen [K06752]
118620932: MHC class II antigen [K06752]
118620976: MHC class II antigen [K06752]
118620987: MHC class II antigen [K06752]
118621079: MHC class II antigen [K06752]
118621122: MHC class II antigen [K06752]
118621193: MHC class II antigen [K06752]
118621486: MHC class II antigen [K06752]
118621915: MHC class II antigen [K06752]
118622019: MHC class II antigen [K06752]
IKBKB (118622317): inhibitor of nuclear factor kappa-B kinase subunit beta isoform X1 [K07209; EC 2.7.11.10]
IKBKG (118635619): NF-kappa-B essential modulator isoform X1 [K07210]
CIITA (118641983): MHC class II transactivator [K08060; EC 2.7.11.1]
118615920: cytochrome c-like [K08738]
118620489: cytochrome c [K08738]
118638529: cytochrome c-like [K08738]
PPIF (118632332): peptidyl-prolyl cis-trans isomerase F, mitochondrial [K09565; EC 5.2.1.8]
TLR2 (118616119): toll-like receptor 2 [K10159]
TLR4 (118629497): toll-like receptor 4 isoform X1 [K10160]
JAK1 (118626049): tyrosine-protein kinase JAK1 [K11217; EC 2.7.10.2]
TYK2 (118615353): non-receptor tyrosine-protein kinase TYK2 isoform X1 [K11219; EC 2.7.10.2]
STAT1 (118625659): signal transducer and activator of transcription 1-alpha/beta isoform X1 [K11220]
LDLR (118615655): low-density lipoprotein receptor [K12473]
NOS2 (118634857): nitric oxide synthase, inducible [K13241; EC 1.14.13.39]
TGFB1 (118638486): transforming growth factor beta-1 proprotein [K13375]
TGFB2 (118640680): transforming growth factor beta-2 proprotein isoform X1 [K13376]
TGFB3 (118633354): transforming growth factor beta-3 proprotein [K13377]
118633740: toll-like receptor 11 [K14142]
BIRC2 (118627996): baculoviral IAP repeat-containing protein 2 isoform X1 [K16060]
118628047: baculoviral IAP repeat-containing protein 3-like [K16060]
BIRC7 (118618398): baculoviral IAP repeat-containing protein 7 [K16061]
PIK3CG (118619840): phosphatidylinositol 4,5-bisphosphate 3-kinase catalytic subunit gamma isoform isoform X1 [K21289; EC 2.7.1.153]
PIK3R6 (118634593): phosphoinositide 3-kinase regulatory subunit 6 [K21290]
PIK3R5 (118634929): phosphoinositide 3-kinase regulatory subunit 5 [K21290]
